N(7)-methylguanine-tRNA biosynthesis in Corynebacterium gerontici

Class: tRNA modification. Proteins placed by automatic annotation (unreviewed entries).

Member: tRNA (guanine(46)-N(7))-methyltransferase (EC 2.1.1.33). Genes: trmB (CGERO_01025, A0A3G6J2C7)
  guanosine(46) in tRNA + S-adenosyl-L-methionine = N(7)-methylguanosine(46) in tRNA + S-adenosyl-L-homocysteine [RHEA:42708]
